Glutathione metabolism in Pelagivirga sediminicola

Class: Sulfur metabolism. Proteins placed by automatic annotation (unreviewed entries).

Member: glutathione gamma-glutamate hydrolase (EC 3.4.19.13); gamma-glutamyltransferase (EC 2.3.2.2). Genes: ggt (DC366_00780, A0A2T7GC87)
  glutathione + H2O = L-cysteinylglycine + L-glutamate [RHEA:28807]
  an S-substituted glutathione + H2O = an S-substituted L-cysteinylglycine + L-glutamate [RHEA:59468]
  an N-terminal (5-L-glutamyl)-[peptide] + an alpha-amino acid = 5-L-glutamyl amino acid + an N-terminal L-alpha-aminoacyl-[peptide] [RHEA:23904]
Member: glutathione gamma-glutamate hydrolase (EC 3.4.19.13); gamma-glutamyltransferase (EC 2.3.2.2). Genes: ggt (DC366_07175, A0A2T7G8C5), ggt (DC366_04025, A0A2T7G962)
  an S-substituted glutathione + H2O = an S-substituted L-cysteinylglycine + L-glutamate [RHEA:59468]
  an N-terminal (5-L-glutamyl)-[peptide] + an alpha-amino acid = 5-L-glutamyl amino acid + an N-terminal L-alpha-aminoacyl-[peptide] [RHEA:23904]
  glutathione + H2O = L-cysteinylglycine + L-glutamate [RHEA:28807]
